Glycine, serine and threonine metabolism - Verticillium alfalfae
KEGG pathway val00260
Organism: Verticillium alfalfae (Eukaryotes > Fungi > Ascomycetes > Sordariomycetes)
Genes are placed on KEGG's reference pathway by orthology. The organism may not use every step.
Class: Metabolism > Amino acid metabolism

Serine is derived from 3-phospho-D-glycerate, an intermediate of glycolysis, and glycine is derived from serine. Threonine is an essential amino acid, which animals cannot synthesize. In bacteria and plants, threonine is derived from aspartate.

## Threonine biosynthesis, aspartate => homoserine => threonine (module M00018, complete in this genome)
Step 1: L-Aspartate => 4-Phospho-L-aspartate. ATP + L-Aspartate <=> ADP + 4-Phospho-L-aspartate (R00480, EC 2.7.2.4). Catalysed by aspartate kinase: VDBG_04170.
Step 2: 4-Phospho-L-aspartate => L-Aspartate 4-semialdehyde. L-Aspartate 4-semialdehyde + Orthophosphate + NADP+ <=> 4-Phospho-L-aspartate + NADPH + H+ (R02291, EC 1.2.1.11). Catalysed by aspartate-semialdehyde dehydrogenase: VDBG_02000.
Step 3: L-Aspartate 4-semialdehyde <=> L-Homoserine. L-Homoserine + NAD+ <=> L-Aspartate 4-semialdehyde + NADH + H+ (R01773, EC 1.1.1.3). Catalysed by homoserine dehydrogenase: VDBG_08211. Alternatively: L-Homoserine + NADP+ <=> L-Aspartate 4-semialdehyde + NADPH + H+ (R01775, EC 1.1.1.3). Catalysed by homoserine dehydrogenase: VDBG_08211.
Step 4: L-Homoserine => O-Phospho-L-homoserine. ATP + L-Homoserine <=> ADP + O-Phospho-L-homoserine (R01771, EC 2.7.1.39). Catalysed by homoserine kinase: VDBG_01699.
Step 5: O-Phospho-L-homoserine => L-Threonine. O-Phospho-L-homoserine + H2O <=> L-Threonine + Orthophosphate (R01466, EC 4.2.3.1). Catalysed by threonine synthase: VDBG_01554.

## Serine biosynthesis, glycerate-3P => serine (module M00020, complete in this genome)
Step 1: 3-Phospho-D-glycerate <=> 3-Phosphonooxypyruvate. 3-Phospho-D-glycerate + NAD+ <=> 3-Phosphonooxypyruvate + NADH + H+ (R01513, EC 1.1.1.95). Catalysed by D-3-phosphoglycerate dehydrogenase / 2-oxoglutarate reductase: VDBG_00015, VDBG_08100.
Step 2: 3-Phosphonooxypyruvate <=> O-Phospho-L-serine. O-Phospho-L-serine + 2-Oxoglutarate <=> 3-Phosphonooxypyruvate + L-Glutamate (R04173, EC 2.6.1.52). Catalysed by phosphoserine aminotransferase: VDBG_00093.
Step 3: O-Phospho-L-serine => L-Serine. O-Phospho-L-serine + H2O <=> L-Serine + Orthophosphate (R00582, EC 3.1.3.3). Catalysed by phosphoserine phosphatase: VDBG_06462.

## Glycine cleavage system (module M00621, complete in this genome)
Step 1: Glycine + Lipoylprotein <=> [Protein]-S8-aminomethyldihydrolipoyllysine + CO2 (R03425, EC 1.4.4.2). Catalysed by glycine cleavage system P protein (glycine dehydrogenase): VDBG_02257.
Step 2: [Protein]-S8-aminomethyldihydrolipoyllysine + Tetrahydrofolate <=> Dihydrolipoylprotein + 5,10-Methylenetetrahydrofolate + Ammonia (R04125, EC 2.1.2.10). Catalysed by glycine cleavage system T protein (aminomethyltransferase): VDBG_04426.
Step 3: Dihydrolipoylprotein => Lipoylprotein. Dihydrolipoylprotein + NAD+ <=> Lipoylprotein + NADH + H+ (R03815, EC 1.8.1.4). Catalysed by dihydrolipoyl dehydrogenase: VDBG_09693.
Step 4: From the substrate of step 2: Glycine + Tetrahydrofolate => Ammonia + 5,10-Methylenetetrahydrofolate. Glycine + Tetrahydrofolate + NAD+ <=> 5,10-Methylenetetrahydrofolate + Ammonia + CO2 + NADH + H+ (R01221, EC 1.4.1.27). Catalysed by glycine cleavage system P protein (glycine dehydrogenase): VDBG_02257; dihydrolipoyl dehydrogenase: VDBG_09693; glycine cleavage system T protein (aminomethyltransferase): VDBG_04426; glycine cleavage system H protein: VDBG_06526.

## Betaine degradation, bacteria, betaine => pyruvate (module M00975, partly present)
Step 1: Betaine => N,N-Dimethylglycine. Reaction R13016. No gene is listed for this step.
Step 2: N,N-Dimethylglycine => Sarcosine. Reaction R01564 or R01565 or R13028. No gene is listed for this step.
Step 3: Sarcosine => Glycine. Sarcosine + H2O + Oxygen <=> Glycine + Formaldehyde + Hydrogen peroxide (R00610, EC 1.5.3.1). Catalysed by sarcosine oxidase / L-pipecolate oxidase: VDBG_06355, VDBG_08069, VDBG_08115, VDBG_08545.
Step 4: Glycine <=> L-Serine. 5,10-Methylenetetrahydrofolate + Glycine + H2O <=> Tetrahydrofolate + L-Serine (R00945, EC 2.1.2.1). Catalysed by glycine hydroxymethyltransferase: VDBG_03593, VDBG_07049.
Step 5: L-Serine => Pyruvate. L-Serine <=> Pyruvate + Ammonia (R00220, EC 4.3.1.17, 4.3.1.19). Catalysed by threonine dehydratase: VDBG_00312, VDBG_03923; L-serine/L-threonine ammonia-lyase: VDBG_02557.

## Further reactions
- L-Cystathionine <=> L-Cysteine. L-Cystathionine + H2O <=> L-Cysteine + Ammonia + 2-Oxobutanoate (R01001, EC 4.4.1.1). Catalysed by cystathionine gamma-lyase: VDBG_06151.
- Betaine aldehyde => Betaine. Betaine aldehyde + NAD+ + H2O <=> Betaine + NADH + 2 H+ (R02565, EC 1.2.1.8). Catalysed by betaine-aldehyde dehydrogenase: VDBG_07723.
- Betaine aldehyde => Betaine. Betaine aldehyde + NADP+ + H2O <=> Betaine + NADPH + 2 H+ (R02566, EC 1.2.1.8). Catalysed by betaine-aldehyde dehydrogenase: VDBG_07723.
- L-Threonine <=> Glycine. L-Threonine <=> Glycine + Acetaldehyde (R00751, EC 4.1.2.48). Catalysed by threonine aldolase: VDBG_05875.
- Glycine => Glyoxylate. Glycine + H2O + Oxygen <=> Glyoxylate + Ammonia + Hydrogen peroxide (R00366, EC 1.4.3.3). Catalysed by D-amino-acid oxidase: VDBG_03332, VDBG_03471.
- Aminoacetone => Methylglyoxal. Aminoacetone + H2O + Oxygen <=> Methylglyoxal + Ammonia + Hydrogen peroxide (R02529, EC 1.4.3.21, 1.4.3.4). Catalysed by monoamine oxidase: VDBG_09103, VDBG_09435; primary-amine oxidase: VDBG_00267, VDBG_02350, VDBG_02684, VDBG_06198, VDBG_08713, VDBG_09036, VDBG_09164, VDBG_09214.
- Glycine <=> Glyoxylate. Glycine + 2-Oxoglutarate <=> Glyoxylate + L-Glutamate (R00372, EC 2.6.1.44). Catalysed by alanine-glyoxylate transaminase / serine-glyoxylate transaminase / serine-pyruvate transaminase: VDBG_03393.
- Glycine <=> L-Allothreonine. L-Allothreonine <=> Glycine + Acetaldehyde (R06171, EC 4.1.2.48). Catalysed by threonine aldolase: VDBG_05875.
- L-Allothreonine => L-2-Amino-3-oxobutanoic acid. L-Allothreonine + NADP+ <=> L-2-Amino-3-oxobutanoic acid + NADPH + H+ (R10851, EC 1.1.1.381). Catalysed by 3-hydroxy acid dehydrogenase / malonic semialdehyde reductase: VDBG_00782, VDBG_01852.
- L-Threonine => 2-Oxobutanoate. L-Threonine <=> 2-Oxobutanoate + Ammonia (R00996, EC 4.3.1.19). Catalysed by threonine dehydratase: VDBG_00312, VDBG_03923; L-serine/L-threonine ammonia-lyase: VDBG_02557.
- L-Serine <=> Hydroxypyruvate. L-Serine + Pyruvate <=> Hydroxypyruvate + L-Alanine (R00585, EC 2.6.1.51). Catalysed by alanine-glyoxylate transaminase / serine-glyoxylate transaminase / serine-pyruvate transaminase: VDBG_03393.
- L-Serine <=> Glycine. L-Serine + Glyoxylate <=> Hydroxypyruvate + Glycine (R00588, EC 2.6.1.45). Catalysed by alanine-glyoxylate transaminase / serine-glyoxylate transaminase / serine-pyruvate transaminase: VDBG_03393.
- D-Serine <=> Pyruvate. D-Serine <=> Pyruvate + Ammonia (R00221, EC 4.3.1.18). Catalysed by D-serine ammonia-lyase: VDBG_07613, VDBG_08911.
- L-Serine => Phosphatidylserine. CDP-diacylglycerol + L-Serine <=> CMP + Phosphatidylserine (R01800, EC 2.7.8.8). Catalysed by CDP-diacylglycerol---serine O-phosphatidyltransferase: VDBG_09710.
- L-Serine => L-Tryptophan. L-Serine + Indoleglycerol phosphate <=> L-Tryptophan + D-Glyceraldehyde 3-phosphate + H2O (R02722, EC 4.2.1.20). Catalysed by tryptophan synthase: VDBG_04023.
- D-Glycerate => 2-Phospho-D-glycerate. D-Glycerate + ATP <=> 2-Phospho-D-glycerate + ADP (R08572, EC 2.7.1.165). Catalysed by glycerate 2-kinase: VDBG_08567.
- 2-Phospho-D-glycerate <=> 3-Phospho-D-glycerate (R01518, EC 5.4.2.12). Catalysed by 2,3-bisphosphoglycerate-independent phosphoglycerate mutase: VDBG_03622.

## Compounds on the reference map, across all species
CO2; Ammonia; Pyruvate; Glycine; Glyoxylate; L-Aspartate; L-Serine; L-Tryptophan; L-Cysteine; Tetrahydrofolate; 2-Oxobutanoate; Choline; 5,10-Methylenetetrahydrofolate; Hydroxypyruvate; L-Threonine; 3-Phospho-D-glycerate; Sarcosine; D-Glycerate; L-Homoserine; Creatine; 5-Aminolevulinate; L-Aspartate 4-semialdehyde; Methylglyoxal; Betaine aldehyde; Guanidinoacetate; 2-Phospho-D-glycerate; Betaine; D-Serine; 1,3-Diaminopropane; O-Phospho-L-serine; N,N-Dimethylglycine; O-Phospho-L-homoserine; [Protein]-S8-aminomethyldihydrolipoyllysine; Aminoacetone; Lipoylprotein; L-Cystathionine; Phosphatidylserine; Dihydrolipoylprotein; 4-Phospho-L-aspartate; (R)-1-Aminopropan-2-ol; 3-Phosphonooxypyruvate; L-2,4-Diaminobutanoate; L-2-Amino-3-oxobutanoic acid; L-Allothreonine; Ectoine; N(gamma)-Acetyldiaminobutyrate; 5-Hydroxyectoine; N(alpha)-Acetyl-L-2,4-diaminobutyrate

## Modules complete in this genome
- Serine biosynthesis, glycerate-3P => serine (M00020)
- Threonine biosynthesis, aspartate => homoserine => threonine (M00018)
- Glycine cleavage system (M00621)

## Related pathways
- Glycolysis / Gluconeogenesis; Citrate cycle (TCA cycle); Purine metabolism; Alanine, aspartate and glutamate metabolism; Cysteine and methionine metabolism; Valine, leucine and isoleucine biosynthesis; Lysine biosynthesis; Arginine and proline metabolism; Cyanoamino acid metabolism; D-Amino acid metabolism; Glycerophospholipid metabolism; Sphingolipid metabolism; Pyruvate metabolism; Glyoxylate and dicarboxylate metabolism; Propanoate metabolism; Methane metabolism; Porphyrin metabolism; Sulfur metabolism
